A KEGG organism pathway
Organism: Clavibacter californiensis (Prokaryotes > Bacteria > Actinomycetota > Clavibacter)
The steps and any description are KEGG's general ones. This genome's genes are matched to them by orthology.
Only part of this genome's gene assignments is listed here.

Reactions
* 3-[(3aS,4S,5R,7aS)-5-Hydroxy-7a-methyl-1-oxooctahydro-1H-inden-4-yl]-3-oxopropanoyl-CoA => Acetyl-CoA + (3aS,4S,5R,7aS)-5-Hydroxy-7a-methyl-1-oxooctahydro-1H-indene-4-carboxyl-CoA. 3-[(3aS,4S,5R,7aS)-5-Hydroxy-7a-methyl-1-oxooctahydro-1H-inden-4-yl]-3-oxopropanoyl-CoA + CoA <=> (3aS,4S,5R,7aS)-5-Hydroxy-7a-methyl-1-oxooctahydro-1H-indene-4-carboxyl-CoA + Acetyl-CoA (R13479, EC 2.3.1.16). Catalysed by acetyl-CoA acyltransferase: FGD68_10740.
* 9-Carboxy-6-methyl-3,7-dioxononanoyl-CoA => Acetyl-CoA + 7-Carboxy-4-methyl-5-oxoheptanoyl-CoA. 9-Carboxy-6-methyl-3,7-dioxononanoyl-CoA + CoA <=> 7-Carboxy-4-methyl-5-oxoheptanoyl-CoA + Acetyl-CoA (R13483, EC 2.3.1.16). Catalysed by acetyl-CoA acyltransferase: FGD68_10740.
* 3,24-Dioxocholest-4-en-26-oyl-CoA => Propanoyl-CoA + 3-Oxochol-4-en-24-oyl-CoA. 3,24-Dioxocholest-4-en-26-oyl-CoA + CoA <=> 3-Oxochol-4-en-24-oyl-CoA + Propanoyl-CoA (R13467, EC 2.3.1.16). Catalysed by acetyl-CoA acyltransferase: FGD68_10740.
* 3,22-Dioxochol-4-en-24-oyl-CoA => Acetyl-CoA + 3-Oxopregnene-20-carboxyl-CoA. 3,22-Dioxochol-4-en-24-oyl-CoA + CoA <=> 3-Oxopregnene-20-carboxyl-CoA + Acetyl-CoA (R13471, EC 2.3.1.16). Catalysed by acetyl-CoA acyltransferase: FGD68_10740.

Name of this pathway: Steroid degradation - Clavibacter californiensis
KEGG pathway ccaf00984
Class: Metabolism > Xenobiotics biodegradation and metabolism
